Gut microbiome atlas model msp_1166: phytyl diphosphate biosynthesis
Organism: unclassified Clostridiales 1 (metagenomic species pangenome msp_1166)
3 reactions.
The model file names no subsystems; reactions are grouped by the subsystem or pathway that their identifiers have in BiGG, VMH, KEGG or MetaCyc, so a group may be only a fragment of its pathway.

reaction | equation | compartment | EC | gene rule | PMID
dihydrogeranylgeranyl-diphosphate:NADP+ oxidoreductase | NADPH + H+ + Geranylgeranyl diphosphate => NADP + Dihydrogeranylgeranyl diphosphate | cytosol | 1.3.1.- | - | -
tetrahydrogeranylgeranyl-diphosphate:NADP+ oxidoreductase | NADPH + H+ + Dihydrogeranylgeranyl diphosphate <=> NADP + Tetrahydrogeranylgeranyl diphosphate | cytosol | 1.3.1.- | - | -
phytyl-diphosphate:NADP+ oxidoreductase | NADPH + H+ + Tetrahydrogeranylgeranyl diphosphate <=> NADP + Phytyl diphosphate | cytosol | 1.3.1.- | - | -